1858794.9 (emmamglass/ProbioticsAndWomensHealth): Reactions with no subsystem
Organism: Mycobacterium talmoniae
112 reactions and 228 genes.
The model names genes by KEGG entries, such as ban:BA_3698. These are probably homologs, not this organism's own genes.

reaction | equation | compartment | EC | gene rule | PMID
N-Acetylmuramoyl-Ala amidohydrolase | N-Acetylmuramoyl-Ala + H2O <-> N-Acetyl-D-muramoate + L-Alanine | cytosol | 3.5.1.28 | ban:BA_3698 or msd:MYSTI_05811 or roc:HF520_02550 or bcx:BCA_1108 or mter:4434518_04246 or mul:MUL_4308 or micg:GJV80_20440 | -
Protein biosynthesis | 0.5 L-Alanine + 0.25 L-Arginine + 0.5 L-Asparagine + 0.5 L-Aspartate + 0.05 L-Cysteine + 0.25 L-Glutamine + 0.5 L-Glutamate + 0.5 Glycine + 0.05 L-Histidine + 0.5 L-Isoleucine + 0.5 L-Leucine + 0.5 L-Lysine + 0.25 L-Methionine + 0.5 L-Phenylalanine + 0.25 L-Proline + 0.5 L-Serine + 0.5 L-Threonine + 0.05 L-Tryptophan + 0.25 L-Tyrosine + 0.5 L-Valine + H2O + 20 ATP -> Protein biosynthesis + 20 ADP + 20 Phosphate | cytosol | - | - | -
Biomass Reaction | 0.4 Protein biosynthesis + 0.15 RNA transcription + 0.05 DNA replication + 0.05 Lipid + 0.2 Cofactor Pool + 20 H2O + 20 ATP -> Biomass + 20 ADP + 20 Phosphate | cytosol | - | - | -
rxn03282 | 5beta-Cholestane-3alpha,7alpha,26-triol + NAD <-> 3alpha,7alpha-Dihydroxy-5beta-cholestan-26-al + NADH + H+ | cytosol | 1.1.1.1 | mir:OCQ_50400 or ene:ENT_01630 or mmin:MMIN_00990 or lfu:HR49_11570 or rpb:RPB_1148 | -
3alpha,7alpha-Dihydroxy-5beta-cholestan-26-al:NAD+ oxidoreductase | H2O + NAD + 3alpha,7alpha-Dihydroxy-5beta-cholestan-26-al <-> 3alpha,7alpha-Dihydroxy-5beta-cholestanate + NADH + 2 H+ | cytosol | 1.2.1.3 | mvq:MYVA_1407 or mmc:Mmcs_2008 or mpa:MAP_0602 or mjd:JDM601_3478 or mfj:MFLOJ_55470 or mjd:JDM601_1113 or mjd:JDM601_0095 or mmal:CKJ54_07260 or mxe:MYXE_46410 or mhad:B586_17705 or bxe:Bxe_A0172 or rhod:AOT96_30700 or mit:OCO_33880 or mjd:JDM601_3365 | -
dTDPglucose 4-epimerase | dTDPglucose <-> dTDP-galactose | cytosol | 5.1.3.2 | mtu:Rv0806c or mmc:Mmcs_3760 or ssyi:EKG83_15165 or eah:FA04_15675 or brq:CIT40_21990 or mmin:MMIN_22090 or shc:Shell_0840 or haf:C8233_16450 or sphr:BSY17_2332 or rbh:B4966_12930 or fra:Francci3_2527 or mmal:CKJ54_02105 | -
2-oxoglutarate synthase | Succinyl-CoA + CO2 + H+ + Reducedferredoxin <-> 2-Oxoglutarate + CoA + Oxidizedferredoxin | cytosol | 1.2.7.3 | mxe:MYXE_18100 or mcht:MCHIJ_30960 | -
(FeFe)-hydrogenase | 2 H+ + 2 Reducedferredoxin <-> H2 + 2 Oxidizedferredoxin | cytosol | 1.12.7.2, 1.12.99.- | thg:TCELL_1277 or ppd:Ppro_3524 or tsi:TSIB_1299 or tsc:TSC_c14200 or nth:Nther_0884 or vai:BU251_04515 or acf:AciM339_1163 | -
Hydrogen-sulfide:ferredoxin oxidoreductase | 7 H+ + Selenite + 6 Reducedferredoxin <-> 3 H2O + Selenide + 6 Oxidizedferredoxin | cytosol | 1.8.7.1 | mnv:MNVI_00950 | -
Zeta Carotene Hydrogen Donor Oxygen Oxidoreductase | Neurosporene + H2 -> zeta-Carotene | cytosol | - | pig:EGT29_06770 or mthn:4412656_00412 or mcht:MCHIJ_49090 | -
All-Trans-8'-Apo-Beta-Carotenal:Oxygen 15,15'-Oxidoreductase (Bond-Cleaving) | 8'-Apo-beta-caroten-8'-al + O2 -> (2E,4E,6E)-2,6-Dimethylocta-2,4,6-trienedial + Retinal | cytosol | 1.13.11.75, 1.14.99.41 | mphl:MPHLCCUG_01025 or msm:MSMEG_1564 or mthn:4412656_01023 or glj:GKIL_0836 | -
Fructokinase | ATP + D-Fructose <-> D-fructose-6-phosphate + ADP + H+ | cytosol | 2.7.1.1, 2.7.1.4 | micg:GJV80_01630 or mxe:MYXE_12310 | -
Methanol Hydrogen Peroxide Oxidoreductase | Methanol + H2O2 -> 2 H2O + Formaldehyde | cytosol | 1.11.1.21, 1.11.1.6, 1.11.1.7 | mnv:MNVI_27730 or mnv:MNVI_19880 or smal:SMALA_7130 or rsa:RSal33209_0845 or mshg:MSG_04711 or mnv:MNVI_42000 or mav:MAV_4926 or mchi:AN480_25145 | -
CTP:tRNA cytidylyltransferase | CTP + tRNA with a 3' cytidine <-> tRNA with a 3' CC + PPi + H+ | cytosol | 2.7.7.72 | fmo:C4N19_00565 or gfo:GFO_2283 | -
ATP:tRNA adenylyltransferase | tRNA with a 3' CC + ATP <-> tRNA with a 3' CCA end + PPi + H+ | cytosol | 2.7.7.72 | fmo:C4N19_00565 or gfo:GFO_2283 | -
Aconitate Hydratase, Glyoxysome | Citrate <-> Isocitrate | cytosol | 4.2.1.3 | hyf:DTO96_101282 or mshg:MSG_02147 | -
(S)-2-Acetolactate pyruvate-lyase (carboxylating) | 2-Hydroxyethyl-ThPP + Pyruvate <-> TPP + (2S)-2-hydroxy-2-methyl-3-oxobutanoate | cytosol | 2.2.1.6 | mfj:MFLOJ_41250 or mkn:MKAN_16720 or mhad:B586_18540 or mter:4434518_02671 or mxe:MYXE_39350 or mnv:MNVI_40670 or miz:BAB75_22890 or mter:4434518_02670 | -
(S)-2-Aceto-2-hydroxybutanoate pyruvate-lyase (carboxylating) | 2-Oxobutyrate + 2-Hydroxyethyl-ThPP <-> 2-Aceto-2-hydroxybutanoate + TPP | cytosol | 2.2.1.6 | mfj:MFLOJ_41250 or mkn:MKAN_16720 or mhad:B586_18540 or mter:4434518_02671 or mxe:MYXE_39350 or mnv:MNVI_40670 or miz:BAB75_22890 or mter:4434518_02670 | -
2-Acetolactate pyruvate-lyase (carboxylating) | Pyruvate + 2-Hydroxyethyl-ThPP <-> TPP + ALCTT | cytosol | 2.2.1.6 | mfj:MFLOJ_41250 or mkn:MKAN_16720 or mhad:B586_18540 or mter:4434518_02671 or mxe:MYXE_39350 or mnv:MNVI_40670 or miz:BAB75_22890 or mter:4434518_02670 | -
R05659 | 2-Inosose -> D-2,3-Diketo 4-deoxy-epi-inositol + H2O | cytosol | - | rlu:RLEG12_10440 | -
4-Carboxy-4-hydroxy-2-oxoadipate hydro-lyase | 4-Carboxy-4-hydroxy-2-oxoadipate <-> 4-Carboxy-2-oxo-3-hexenedioate + H2O | cytosol | 4.2.1.80 | mkn:MKAN_22335 or mfj:MFLOJ_41010 | -
Acyl-CoA:methylmalonyl-CoA C-acyltransferase (decarboxylating, oxoacyl- and enoyl-reducing) | L-methylmalonyl-CoA + NADPH + 4 H+ + Acyl-CoA <-> Multi-methyl-branched acyl-CoA + H2O + NADP + CoA + CO2 | cytosol | 2.3.1.111 | mshg:MSG_01621 or fal:FRAAL1289 or mgro:FZ046_08050 or mfj:MFLOJ_16850 or mce:MCAN_11921 or mcx:BN42_21046 | -
Citrate Oxaloacetate-Lyase (Forming Acetate From The Pro-S Carboxymethyl Group Of Citrate) | Citrate <-> Acetate + Oxaloacetate | cytosol | 4.1.3.6 | mav:MAV_5074 or mhib:MHIB_17900 or mxe:MYXE_15510 or mhib:MHIB_08630 | -
O3-Acetyl-L-serine acetate-lyase (adding hydrogen sulfide) | H2S2O3 + O-Acetyl-L-serine + trdrd <-> Acetate + H+ + Sulfite + L-Cysteine + trdox | cytosol | 2.5.1.47, 2.5.1.49 | cms:CMS2340 or mtu:Rv3340 or pfla:Pflav_073950 or mnv:MNVI_13760 | -
Hydrogen Sulfide Nadp Oxidoreductase | 3 H2O + NADP + H2S <-> NADPH + 5 H+ + Sulfite | cytosol | - | mmin:MMIN_12570 or mpa:MAP_2104 | -
O-Succinylhomoserine (Thiol)-Lyase | L-Cysteine + O-Succinyl-L-homoserine -> Succinate + H+ + Cystathionine | cytosol | 2.5.1.48 | mkr:MKOR_40190 | -
2-Propyn-1-al:NAD+ oxidoreductase | 2-Propyn-1-al + H2O + NAD <-> Propynoate + NADH + 2 H+ | cytosol | 1.2.1.3 | mvq:MYVA_1407 or mmc:Mmcs_2008 or mpa:MAP_0602 or mjd:JDM601_3478 or mfj:MFLOJ_55470 or mjd:JDM601_1113 or mjd:JDM601_0095 or mmal:CKJ54_07260 or mxe:MYXE_46410 or mhad:B586_17705 or bxe:Bxe_A0172 or rhod:AOT96_30700 or mit:OCO_33880 or mjd:JDM601_3365 | -
Monocarboxylic acid amide amidohydrolase | Monocarboxylic acid amide + H2O <-> NH3 + Carboxylic acid | cytosol | 3.5.1.4 | lagg:B0E33_10030 or vei:Veis_0353 or mkr:MKOR_16750 or mter:4434518_02591 or mnv:MNVI_00570 | -
(5-L-Glutamyl)-Peptide:Se-Methylselenocysteine 5-Glutamyltransferase | Se-Methylselenocysteine + (5-L-Glutamyl)-peptide <-> 5-L-Glutamyl-Se-methylselenocysteine + Peptide | cytosol | 2.3.2.2 | mxe:MYXE_06970 or amd:AMED_0106 | -
gamma-glutamyltranspeptidase family protein | Leukotriene C4 + H2O <-> LTD4 + 2-Aminoglutaric acid | cytosol | 2.3.2.2 | mxe:MYXE_06970 or amd:AMED_0106 | -
Gamma Glutamyl Beta Aminopropiononitrile Amidohydrolase | 2-Aminoglutaric acid + H+ + L-3-Cyanoalanine -> gamma-Glutamyl-3-aminopropiononitrile + H2O + CO2 | cytosol | - | mxe:MYXE_06970 or amd:AMED_0106 | -
2-dehydro-L-idonate:NADP+ 5-oxidoreductase | 2-Dehydro-D-galactonate + NADP <-> 2,5-diketo-D-gluconate + NADPH + H+ | cytosol | 1.1.1.274 | mpa:MAP_4149 or mnv:MNVI_31610 or mxe:MYXE_33680 | -
R04592 | (25S)-3alpha,7alpha,12alpha-Trihydroxy-5beta-cholestan-26-oyl-CoA + FAD <-> 3alpha,7alpha,12alpha-Trihydroxy-5beta-cholest-24-enoyl-CoA + FADH2 | cytosol | 1.3.99.- | mjl:Mjls_4688 or mlb:MLBr02563 or mjd:JDM601_1534 or mva:Mvan_2342 | -
rxn03129 | 3alpha,7alpha-Dihydroxy-5beta-cholestanoyl-CoA + FAD <-> 3alpha,7alpha-Dihydroxy-5beta-cholest-24-enoyl-CoA + FADH2 | cytosol | 1.3.99.- | mjl:Mjls_4688 or mlb:MLBr02563 or mjd:JDM601_1534 or mva:Mvan_2342 | -
rxn02425 | H2O + L-methylmalonyl-CoA -> CoA + H+ + Methylmalonate | cytosol | - | spri:SPRI_5055 or slk:SLUN_12195 | -
Sterol Nadph Oxygen Oxidoreductase 14 Methyl Cleaving | 2 Obtusifoliol + 2 NADPH + 3 O2 -> 2 delta8,14 -Sterol + 2 H2O + 2 NADP + 2 Formate + 4 H+ | cytosol | - | mca:MCA2711 or mnv:MNVI_11300 or gpb:HDN1F_11100 or sini:GT972_07865 or samy:DB32_006288 | -
Lanosterol Nadph Oxygen Oxidoreductase 14 Methyl Cleaving | 2 Lanosterol + 2 NADPH + 3 O2 -> 2 4,4-Dimethyl-5alpha-cholesta-8,14,24-trien-3beta-ol + 2 H2O + 2 NADP + 2 Formate + 4 H+ | cytosol | - | mca:MCA2711 or mnv:MNVI_11300 or gpb:HDN1F_11100 or sini:GT972_07865 or samy:DB32_006288 | -
(3R)-3-hydroxyacyl-CoA hydro-lyase | (R)-3-Hydroxyacyl-CoA <-> trans-2-Enoyl-CoA + H2O | cytosol | 4.2.1.119 | naj:B1756_11370 or pcay:FRD00_09620 or nas:GCU68_16465 or npl:FGF80_15965 or htu:Htur_2338 | -
3'(2'),5'-BISPHOSPHATE-NUCLEOTIDASE-RXN | Adenosine 3-5-bisphosphate + H2O -> Phosphate + AMP | cytosol | 3.1.3.7 | rhw:BFN03_11390 or mcv:BN43_40527 or mhas:MHAS_02752 or mter:4434518_01717 or dal:Dalk_2742 | -
Glucose 6-Phosphate Dehydrogenase (G6P-A) | NADP + 6-O-phosphonato-alpha-D-glucopyranose <-> NADPH + H+ + 6-phospho-D-glucono-1-5-lactone | cytosol | 1.1.1.49 | mjd:JDM601_2269 or mxe:MYXE_14130 or mxe:MYXE_29250 | -
1.3.1.10-RXN | Acyl-[acyl-carrier protein] + NADP <-> trans-2,3-Dehydroacyl-[acyl-carrier protein] + NADPH + H+ | cytosol | 1.3.1.10, 1.3.1.104, 1.3.1.39 | caba:SBC2_30110 | -
Nicotinate Nucleotide Pyrophosphate Phosphoribosyltransferase Carboxylating | 3 Quinolinate + H+ + 5 PRPP -> 13 CO + 6 PPi + 3 Nicotinate ribonucleotide | cytosol | - | mkr:MKOR_09470 | -
NADH:(quinone-acceptor) oxidoreductase | Vitamin K + NADH + H+ <-> Reduced Vitamin K + NAD | cytosol | 1.6.5.2 | dax:FDQ92_06085 or scy:SCATT_01990 or pact:CA264_10595 or sbh:SBI_03094 or mll:B1R94_02595 or muz:H4N58_00355 or nko:Niako_0500 or dat:HRM2_16600 | -
Pled | 2 GTP <-> cdiGMP + 2 PPi + 2 H+ | cytosol | 2.7.7.65 | scl:sce8626 or ccx:COCOR_02309 or wma:WM2015_2827 or ros:CTJ15_09545 or din:Selin_2550 or mpy:Mpsy_1340 or mmet:MCMEM_0128 | -
Udp Glucose Nad 6 Oxidoreductase | H2O + NAD + UDP-glucose -> NADH + 4 H+ + UDPglucuronate | cytosol | - | mnv:MNVI_20970 | -
Protein N6 Octanoyl Lysine Sulfur Sulfurtransferase | 2 S + S-Adenosyl-L-methionine + Protein N6-(octanoyl)lysine <-> 5'-Deoxyadenosine + Protein N6-(lipoyl)lysine + L-Methionine + H+ | cytosol | - | mnv:MNVI_44590 | -
Purine-Nucleoside:Phosphate Ribosyltransferase | Purine + Ribose 1-phosphate -> Nebularine + Phosphate | cytosol | 2.4.2.1 | mnv:MNVI_27530 | -
2-Methyl-3-oxopropanoate:NAD+ oxidoreductase (CoA-propanoylating) | 3-Oxo-2-methylpropanoate + NAD + CoA <-> NADH + CO2 + Propionyl-CoA | cytosol | 1.2.1.27 | mshg:MSG_00966 | -
Dihydrolipoamide Dehydrogenase | Dihydrolipoamide + NAD <-> NADH + H+ + Lipoamide | cytosol | 1.8.1.4 | dru:Desru_3401 or des:DSOUD_2790 or pkc:PKB_2851 or pfl:PFL_0268 or abae:CL176_03720 or mhib:MHIB_39700 | -
PYRUVATEDECARB-RXN | Lipoamide + Pyruvate + H+ -> S-Acetyldihydrolipoamide + CO2 | cytosol | 1.2.4.1 | svi:Svir_14180 or mxe:MYXE_17710 or mnv:MNVI_02150 or rha:RHA1_ro00542 or mtb:TBMG_01739 | -
3-Methyl-2-Oxobutanoate:Lipoamide Oxidoreductase(Decarboxylating And Acceptor-2-Methylpropanoylating) | H+ + 3-Methyl-2-oxobutanoate + Lipoamide -> S-(2-Methylpropionyl)-dihydrolipoamide + CO2 | cytosol | 1.2.4.4 | app:CAP2UW1_1243 | -
2-oxoisovalerate dehydrogenase, putative / 3-methyl-2-oxobutanoate dehydrogenase, putative / branched-chain alpha-keto acid dehydrogenase E1 alpha subunit, putative | 2-Oxo-3-methylvalerate + H+ + Lipoamide <-> S-(2-Methylbutanoyl)-dihydrolipoamide + CO2 | cytosol | 1.2.4.4 | app:CAP2UW1_1243 | -
Cyanoglycoside glucohydrolase | Cyanoglycoside + H2O <-> Cyanohydrin + D-Glucose | cytosol | 3.2.1.21 | now:GBF35_11770 or mfol:DXT68_14260 or huw:FPZ11_04620 | -
Atp:L-Selenomethione S-Adenosyltransferase | Selenomethionine + H2O + ATP <-> Se-Adenosylselenomethionine + Phosphate + PPi + H+ | cytosol | 2.5.1.6 | msa:Mycsm_02827 | -
[enzyme]-S-sulfanylcysteine:tRNA-uridine sulfurtransferase(ATP-hydrolysing) | tRNA uridine + C15812 + ATP <-> tRNA containing s2U + C15811 + PPi + AMP | cytosol | 2.8.1.4 | mjd:JDM601_2741 | -
4a-hydroxytetrahydrobiopterin hydro-lyase | 4a-Hydroxytetrahydrobiopterin <-> Dihydrobiopterin + H2O | cytosol | 4.2.1.96 | mxe:MYXE_14780 | -
Geranylgeranyl Reductase | Geranylgeranyl diphosphate + NADPH + 5 H+ <-> NADP + Phytyl diphosphate | cytosol | - | rpd:RPD_3745 or tsy:THSYN_31555 or ttp:E6P07_13125 | -
ATP:N-acetyl-D-glucosamine 1-phosphotransferase | ATP + N-Acetyl-beta-D-glucosamine <-> 2-acetamido-2-deoxy-1-O-phosphonato-alpha-D-glucopyranose + ADP + H+ | cytosol | 2.7.1.162 | mro:MROS_1678 or lfi:LFML04_2436 | -
glutathione-disulfide reductase | NADH + H+ + Oxidized glutathione <-> NAD + 2 GSH | cytosol | 1.8.1.7 | mzh:Mzhil_1631 | -
Os03g0599800 protein | UDP-L-arabinofuranose <-> UDP-L-arabinose | cytosol | 5.4.99.30 | mter:4434518_04066 | -
R05617_c | 14 Farnesylfarnesylgeraniol + 37 1-4-Dihydroxy-2-naphthoate <-> 27 CO2 + 14 PPi + 135 H+ + 47 2dmmq7 | cytosol | - | mye:AB431_04050 | -
Reduced-Riboflavin:Nad+ Oxidoreductase | NADH + 2 H+ + Riboflavin <-> Reduced riboflavin + NAD | cytosol | 1.5.1.30, 1.5.1.41 | ldb:Ldb2060 | -
Fadh2:Nad+ Oxidoreductase | NADH + FAD + H+ <-> NAD + FADH2 | cytosol | 1.5.1.37 | ldb:Ldb2060 | -
N-acyl-L-homoserine-lactone lactonohydrolase | N-Acyl-L-homoserine lactone + H2O <-> N-Acyl-L-homoserine + H+ | cytosol | 3.1.1.81 | azc:AZC_0767 | -
Histidinol dehydrogenase | H2O + 2 NAD + L-Histidinol <-> 2 NADH + 3 H+ + L-Histidine | cytosol | 1.1.1.23 | mva:Mvan_2804 | -
Malate Oxidase | O2 + L-Malate -> H2O2 + Oxaloacetate | cytosol | 1.1.3.3 | mkr:MKOR_16310 or msao:MYCSP_11910 | -
Se-Adenosylselenohomocysteine hydrolase | Se-Adenosylselenohomocysteine + H2O <-> Selenohomocysteine + Adenosine | cytosol | 3.3.1.1 | osp:Odosp_1429 or mkr:MKOR_20090 | -
L-Serine hydro-lyase (adding homocysteine) | L-Serine + Selenohomocysteine <-> Selenocystathionine + H2O | cytosol | 4.2.1.22 | mxe:MYXE_13710 | -
Selenocystathionine Lysteine-lyase (deaminating) | Selenocystathionine + H2O <-> Selenocysteine + NH3 + 2-Oxobutyrate | cytosol | 4.4.1.1 | myv:G155_11520 | -
4-(phosphonooxy)threonine:NAD oxidoreductase | NAD + 4-(Phosphonooxy)-threonine -> NADH + CO2 + 3-Amino-2-oxopropyl phosphate | cytosol | 1.1.1.262 | rhj:HZY79_12550 | -
4-amino-4-deoxy-alpha-L-arabinopyranosyl ditrans,octacis-undecaprenyl phosphate:KDO2-lipid A 4-amino-4-deoxy-alpha-L-arabinopyranosyltransferase | kdo2-lipid a + Undecaprenyl phosphate alpha-L-Ara4N <-> alpha-Kdo-(2->4)-alpha-Kdo-(2->6)-[4-P-L-Ara4N]-lipid A + (2Z,6Z,10Z,14Z,18Z,22Z,26Z,30Z,34E,38E)-3,7,11,15,19,23,27,31,35,39,43-undecamethyltetratetraconta-2,6,10,14,18,22,26,30,34,38,42-undecaen-1-yl phosphate | cytosol | 2.4.2.43 | ebs:ECTOBSL9_1253 or tgr:Tgr7_3093 | -
Undecaprenyl Phosphate-Alpha-L-Ara4N Transferase | Lipid IV(A) + Undecaprenyl phosphate alpha-L-Ara4N <-> Lipid IIA + (2Z,6Z,10Z,14Z,18Z,22Z,26Z,30Z,34E,38E)-3,7,11,15,19,23,27,31,35,39,43-undecamethyltetratetraconta-2,6,10,14,18,22,26,30,34,38,42-undecaen-1-yl phosphate | cytosol | 2.4.2.43 | ebs:ECTOBSL9_1253 or tgr:Tgr7_3093 | -
Undecaprenyl Phosphate-Alpha-L-Ara4N Transferase | kdo2-lipid iva + Undecaprenyl phosphate alpha-L-Ara4N <-> 4'-alpha-L-Ara4N-alpha-KDO-(2->4)-alpha-KDO-(2->6)-lipid IVA + (2Z,6Z,10Z,14Z,18Z,22Z,26Z,30Z,34E,38E)-3,7,11,15,19,23,27,31,35,39,43-undecamethyltetratetraconta-2,6,10,14,18,22,26,30,34,38,42-undecaen-1-yl phosphate | cytosol | 2.4.2.43 | ebs:ECTOBSL9_1253 or tgr:Tgr7_3093 | -
7,8-Dihydrobiopterin:NADP+ oxidoreductase | 7,8-Dihydrobiopterin + NADP <-> Sepiapterin + NADPH + H+ | cytosol | 1.1.1.153 | cfus:CYFUS_001424 | -
ferreirin:NADP+ oxidoreductase | Dehydroferreirin + NADPH + 2 H+ <-> Ferreirin + NADP | cytosol | 1.3.1.45 | noy:EXE57_01015 | -
Acylphosphatase | H2O + 1,3-Bisphospho-D-glycerate -> Phosphate + H+ + 3-Phosphoglycerate | cytosol | 3.6.1.7 | mhib:MHIB_20870 | -
Dolichyl-phosphate-D-mannose:protein O-D-mannosyltransferase | Protein serine + Dolichyl phosphate D-mannose <-> O-D-Mannosylprotein + H+ + Dolichyl phosphate | cytosol | 2.4.1.109 | mnv:MNVI_07160 | -
Alpha-Amylase, Amy3, Putative / 1,4-Alpha-D-Glucan Glucanohydrolase, Putative | Starch <-> Dextrin | cytosol | 3.2.1.1 | mjd:JDM601_3861 | -
palmitoyl-UDP-glucosyltransferase (monoglucosyl) | 1,2-Diacyl-sn-glycerol dihexadecanoyl + UDP-glucose <-> UDP + Monoglucosyl-1,2 dipalmitoylglycerol | cytosol | - | - | -
palmitoyl-UDP-glucosyltransferase (diglucosyl) | Monoglucosyl-1,2 dipalmitoylglycerol + UDP-glucose <-> Diglucosyl-1,2 dipalmitoylglycerol + UDP | cytosol | - | - | -
Lipid composition | 0.005 Phosphatidylglycerol dioctadecanoyl + 0.005 Phosphatidylglycerophosphate ditetradecanoyl + 0.005 Phosphatidylglycerophosphate dihexadecanoyl + 0.005 Diglucosyl-1,2 dipalmitoylglycerol + 0.005 Diglucosyl-1,2 dimyristoylglycerol + 0.005 Monoglucosyl-1,2 dipalmitoylglycerol + 0.005 Monoglucosyl-1,2 dimyristoylglycerol -> Lipid | cytosol | - | - | -
Sodium Pump | 3 Na+ [extracellular] + H2O [extracellular] + ATP [cytosol] + 2 K+ [extracellular] <-> 3 Na+ [cytosol] + ADP [cytosol] + Phosphate [cytosol] + H+ [cytosol] + 2 K+ [cytosol] | several | 3.6.3.9, 7.2.2.l | - | -
CDP-Diacylglycerol pyrophostatase (n-C14:0) | CDP-1,2-ditetradecanoylglycerol + H2O <-> 1,2-ditetradecanoyl-sn-glycerol 3-phosphate + CMP + H+ | cytosol | 3.6.1.26 | - | -
1-tetradecanoyl-sn-glycerol 3-phosphate O-acyltransferase (n-C14:0) | 1-tetradecanoyl-sn-glycerol 3-phosphate + H+ + Myristoyl-ACP <-> 1,2-ditetradecanoyl-sn-glycerol 3-phosphate + ACP | cytosol | 2.3.1.51 | - | -
glycerol-3-phosphate acyltransferase (C14:0) | Glycerol-3-phosphate + Myristoyl-ACP <-> 1-tetradecanoyl-sn-glycerol 3-phosphate + ACP | cytosol | 2.3.1.15 | - | -
1-hexadecanoyl-sn-glycerol 3-phosphate O-acyltransferase (n-C16:0) | 1-hexadecanoyl-sn-glycerol 3-phosphate + Palmitoyl-ACP + H+ <-> 1,2-dihexadecanoyl-sn-glycerol 3-phosphate + ACP | cytosol | 2.3.1.51 | - | -
fatty-acyl-ACP synthase (n-C16:0ACP), mitochondrial | 2 NADPH + H+ + Myristoyl-ACP + Malonyl-acyl-carrierprotein- <-> H2O + 2 NADP + CO2 + ACP + Palmitoyl-ACP | cytosol | - | - | -
CDP-Diacylglycerol pyrophostatase (n-C16:0) | CDP-1,2-dihexadecanoylglycerol + H2O <-> CMP + H+ + 1,2-dihexadecanoyl-sn-glycerol 3-phosphate | cytosol | 3.6.1.26 | - | -
diacylglycerol kinase (n-C16:0) | ATP + 1,2-Diacyl-sn-glycerol dihexadecanoyl <-> ADP + 1,2-dihexadecanoyl-sn-glycerol 3-phosphate | cytosol | 2.7.1.107 | - | -
diacylglycerol kinase (n-C14:0) | ATP + 1,2-Diacyl-sn-glycerol ditetradecanoyl <-> ADP + 1,2-ditetradecanoyl-sn-glycerol 3-phosphate | cytosol | 2.7.1.107 | - | -
myristoyl-UDP-glucosyltransferase (monoglucosyl) | 1,2-Diacyl-sn-glycerol ditetradecanoyl + UDP-glucose <-> UDP + Monoglucosyl-1,2 dimyristoylglycerol | cytosol | - | - | -
myristoyl-UDP-glucosyltransferase (diglucosyl) | Monoglucosyl-1,2 dimyristoylglycerol + UDP-glucose <-> Diglucosyl-1,2 dimyristoylglycerol + UDP | cytosol | - | - | -
Lysophospholipase L1 (2-acylglycerophosphotidate, n-C16:0) (periplasm) | H2O + 1-hexadecanoyl-sn-glycerol 3-phosphate <-> 2 H+ + Glycerol-3-phosphate + Palmitate | cytosol | 3.1.1.5 | - | -
Lysophospholipase L2 (2-acylglycerophosphotidate, n-C18:0) | 2-octadecanoyl-sn-glycerol 3-phosphate + H2O <-> ocdca + 2 H+ + Glycerol-3-phosphate | cytosol | 3.1.1.5 | - | -
Phosphatidylglycerol synthase (n-C14:0) | Glycerol-3-phosphate + CDP-1,2-ditetradecanoylglycerol <-> Phosphatidylglycerophosphate ditetradecanoyl + CMP | cytosol | 2.7.8.5 | - | -
Phosphatidylglycerol synthase (n-C16:0) | Glycerol-3-phosphate + CDP-1,2-dihexadecanoylglycerol <-> Phosphatidylglycerophosphate dihexadecanoyl + CMP | cytosol | 2.7.8.5 | - | -
Phospholipase A1 (phosphatidate, n-C18:0) (periplasm) | 1,2-dioctadecanoyl-sn-glycerol 3-phosphate + H2O <-> H+ + ocdca + 2-octadecanoyl-sn-glycerol 3-phosphate | cytosol | 3.1.1.32 | - | -
RNA transcription | 0.5 CTP + 0.5 UTP + 2 ATP + 0.5 GTP + H2O -> RNA transcription + 2 ADP + 2 Phosphate + PPi | cytosol | - | - | -
DNA replication | dATP + 0.5 dCTP + TTP + 0.5 dGTP + 4 ATP + H2O -> DNA replication + 4 ADP + 4 Phosphate + PPi | cytosol | - | - | -
Palmitoyl-CoA desaturase (n-C16:0CoA -> n-C16:1CoA) | NADPH + O2 + 2 H+ + Palmitoyl-CoA <-> Hexadecenoyl-CoA + 2 H2O + NADP | cytosol | - | - | -
Fatty acid oxidation (double bond on even num. carbon), peroxisomal | 7 H2O + 7 NAD + NADPH + 7 O2 + 7 CoA + Hexadecenoyl-CoA <-> 7 NADH + NADP + 8 Acetyl-CoA + 7 H2O2 + 7 H+ | cytosol | - | - | -
Acetyl-Coa Carboxylase (Biotin-Dependent) | Acetyl-CoA + Carboxybiotin-carboxyl-carrier protein <-> Malonyl-CoA + Holo-[carboxylase] | cytosol | 6.4.1.2 | mmin:MMIN_32480 or sphp:LH20_03630 or bprl:CL2_05950 | -
biotin carboxylase | Holo-[carboxylase] + ATP + H2CO3 <-> Carboxybiotin-carboxyl-carrier protein + ADP + Phosphate + H+ | cytosol | 6.3.4.14 | esj:SJ05684_b54500 or mkn:MKAN_05620 or mao:MAP4_0378 or msa:Mycsm_01330 | -
acetyl-CoA:phosphinothricin N-acetyltransferase | L-2-Amino-4-(hydroxymethylphosphinyl)butanoate + Acetyl-CoA <-> N-Acetylphinothricin + CoA + H+ | cytosol | 2.3.1.183 | svc:STVA_27230 or sxi:SXIM_43020 | -
Fatty acid oxidation (octadecanoate) | 8 NADH + PPi + AMP + 9 Acetyl-CoA + 9 H+ + 8 FADH2 -> 8 H2O + ATP + 8 NAD + 9 CoA + 8 FAD + ocdca | cytosol | - | - | -
Cofactor Pool | 0.005 BIOT + 0.005 PAN + 0.005 Pyridoxol + 0.005 Folate + 0.005 Nicotinamide + 0.005 ABEE + 0.005 Riboflavin + 0.005 Thiamin + 0.005 Co2+ + 0.005 Mn2+ + 0.005 Mg + 0.005 Na+ + 0.005 Ca2+ + 0.005 Fe2+ + 0.005 K+ + 0.005 Cl- + 0.005 Acetyl-CoA + 0.0005 CoA + 0.0005 FAD + 0.005 NAD + 0.005 NADH + 0.005 NADP + 0.005 NADPH + 0.005 ATP + 0.005 ADP + 0.5 Phosphate + 0.005 PPi + 0.005 GTP + 0.005 GDP -> Cofactor Pool | cytosol | - | - | -
Nitrite:(acceptor) oxidoreductase | 2 Cytochrome c3+ + H2O + Nitrite <-> 2 Cytochrome c2+ + Nitrate + 3 H+ | cytosol | 1.7.99.4 | mhad:B586_07380 or mkr:MKOR_18870 or mxe:MYXE_14820 or mnv:MNVI_05310 or cwo:Cwoe_1488 or trb:HB776_14780 or mtuc:J113_12080 or mkr:MKOR_18840 or mtu:Rv1736c or mkr:MKOR_18850 | -
AMP,sulfite:(acceptor) oxidoreductase | AMP + 2 Cytochrome c3+ + Selenite <-> 2 Cytochrome c2+ + Adenylylselenate | cytosol | 1.8.99.2 | deo:CAY53_05540 or hals:D7D81_17750 | -
Cytochrome C Oxidase | O2 + 4 H+ + 4 Cytochrome c2+ <-> 2 H2O + 4 Cytochrome c3+ | cytosol | 1.7.2.1, 1.9.3.1 | msa:Mycsm_02185 or mhad:B586_10200 or cqf:GBG65_17490 or mnv:MNVI_44320 or mnv:MNVI_08050 | -
ATP:adenylylsulfate 3'-phosphotransferase | ATP + Adenylylselenate <-> 3'-Phosphoadenylylselenate + ADP + H+ | cytosol | 2.7.1.25 | brc:BCCGELA001_32535 or gak:X907_0578 or bbt:BBta_6984 or fer:FNB15_04195 or pmob:HG718_01310 or mgy:MGMSRv2__0471 or mxe:MYXE_16040 | -
cardiolipin synthase (periplasmic, n-C18:0) | 2 Phosphatidylglycerol dioctadecanoyl <-> cardiolipin tetraoctadecanoyl + Glycerol | cytosol | - | - | -
cardiolipin hydrolase (periplasm, n-C18:0) | cardiolipin tetraoctadecanoyl + H2O <-> 1,2-dioctadecanoyl-sn-glycerol 3-phosphate + Phosphatidylglycerol dioctadecanoyl | cytosol | - | - | -